One subsystem of EMBL GEMs Paraburkholderia caryophylli Ballard 720, a genome-scale metabolic model of Paraburkholderia caryophylli Ballard 720: 44 reactions and 44 genes.
The model file names no subsystems; reactions are grouped by the subsystem or pathway that their identifiers have in BiGG, VMH, KEGG or MetaCyc, so a group may be only a fragment of its pathway.

1. Acetylornithine deacetylase, EC 3.5.1.16
   N2-Acetyl-L-ornithine + H2O => Acetate + Ornithine  (cytosol)
   Genes: argE

2. Ornithine carbamoyltransferase, EC 2.1.3.3
   Carbamoyl phosphate + Ornithine <=> L-Citrulline + H+ + Phosphate  (cytosol)
   Genes: U0034_RS10285 or argF

3. Argininosuccinate synthase, EC 6.3.4.5
   L-Aspartate + ATP + L-Citrulline => AMP + N(omega)-(L-Arginino)succinate + H+ + Diphosphate  (cytosol)
   Genes: argG

4. Argininosuccinate lyase, EC 4.3.2.1
   N(omega)-(L-Arginino)succinate <=> L-Arginine + Fumarate  (cytosol)
   Genes: argG or argH

5. Arginine decarboxylase, EC 4.1.1.19
   L-Arginine + H+ => Agmatine + CO2  (cytosol)
   Genes: U0034_RS14500

6. Agmatinase, EC 3.5.3.11
   Agmatine + H2O => Putrescine + Urea  (cytosol)
   Genes: speB

7. Putrescine Transaminase, EC 2.6.1.82
   2-Oxoglutarate + Putrescine => 4-Aminobutanal + L-Glutamate  (cytosol)

8. Aminobutyraldehyde dehydrogenase, EC 1.2.1.3
   4-Aminobutanal + H2O + NAD+ => 4-Aminobutanoate + 2 H+ + NADH  (cytosol)
   Genes: U0034_RS28740

9. 4-aminobutyrate transaminase, EC 2.6.1.19
   4-Aminobutanoate + 2-Oxoglutarate => L-Glutamate + Succinic semialdehyde  (cytosol)
   Genes: U0034_RS23065

10. N-acetylglutamate synthase, EC 2.3.1.1
   Acetyl-CoA + L-Glutamate => N-Acetyl-L-glutamate + CoA + H+  (cytosol)
   Genes: argJ or argA

11. Acetylglutamate kinase, EC 2.7.2.8
   N-Acetyl-L-glutamate + ATP => N-Acetyl-L-glutamyl 5-phosphate + ADP  (cytosol)
   Genes: argB

12. N-acetyl-g-glutamyl-phosphate reductase, EC 1.2.1.38
   N-Acetyl-L-glutamate 5-semialdehyde + NADP+ + Phosphate <=> N-Acetyl-L-glutamyl 5-phosphate + H+ + NADPH  (cytosol)
   Genes: argC

13. Acetylornithine transaminase, EC 2.6.1.11
   N2-Acetyl-L-ornithine + 2-Oxoglutarate <=> N-Acetyl-L-glutamate 5-semialdehyde + L-Glutamate  (cytosol)
   Genes: U0034_RS16520 or U0034_RS14080

14. N-acetylornithine deacetylase
   N-Acetyl-L-glutamate 5-semialdehyde + H2O => Acetate + L-Glutamate 5-semialdehyde  (cytosol)
   Genes: argE

15. L-glutamate 5-semialdehyde dehydratase (spontaneous)
   L-Glutamate 5-semialdehyde => 1-Pyrroline-5-carboxylate + H+ + H2O  (cytosol)
   Genes: none (spontaneous)

16. 1-pyrroline-5-carboxylate dehydrogenase, EC 1.5.1.12
   1-Pyrroline-5-carboxylate + 2 H2O + NAD+ => L-Glutamate + H+ + NADH  (cytosol)
   Genes: putA

17. Glutamate 5-kinase, EC 2.7.2.11
   ATP + L-Glutamate => ADP + L-Glutamate 5-phosphate  (cytosol)
   Genes: proB

18. Glutamate-5-semialdehyde dehydrogenase, EC 1.2.1.41
   L-Glutamate 5-phosphate + H+ + NADPH => L-Glutamate 5-semialdehyde + NADP+ + Phosphate  (cytosol)
   Genes: U0034_RS06535

19. 2-keto-4-methylthiobutyrate transamination, EC 2.6.1.5, 2.6.1.57
   L-Glutamate + 2-keto-4-methylthiobutyrate => 2-Oxoglutarate + L-Methionine  (cytosol)
   Genes: U0034_RS03465 or gsiC

20. Ornithine transaminase, EC 2.6.1.13
   2-Oxoglutarate + Ornithine => L-Glutamate + L-Glutamate 5-semialdehyde  (cytosol)
   Genes: U0034_RS14080

21. Succinylornithine transaminase, EC 2.6.1.81
   2-Oxoglutarate + N2-Succinyl-L-ornithine => L-Glutamate + N2-Succinyl-L-glutamate 5-semialdehyde  (cytosol)
   Genes: U0034_RS16520

22. Succinylglutamic semialdehyde dehydrogenase, EC 1.2.1.71
   H2O + NAD+ + N2-Succinyl-L-glutamate 5-semialdehyde => 2 H+ + NADH + N2-Succinyl-L-glutamate  (cytosol)
   Genes: astD

23. Succinylglutamate desuccinylase, EC 3.5.1.96
   H2O + N2-Succinyl-L-glutamate => L-Glutamate + Succinate  (cytosol)
   Genes: astE

24. Pyrroline-5-carboxylate reductase, EC 1.5.1.2
   1-Pyrroline-5-carboxylate + 2 H+ + NADPH => NADP+ + L-Proline  (cytosol)
   Genes: proC

25. Proline dehydrogenase, EC 1.5.99.8
   FAD + L-Proline => 1-Pyrroline-5-carboxylate + FADH2 + H+  (cytosol)
   Genes: putA

26. Succinate-semialdehyde dehydrogenase (NAD), EC 1.2.1.24
   H2O + NAD+ + Succinic semialdehyde => 2 H+ + NADH + Succinate  (cytosol)
   Genes: ltnD or paaN or U0034_RS23070

27. Succinate-semialdehyde dehydrogenase (NADP), EC 1.2.1.79
   H2O + NADP+ + Succinic semialdehyde => 2 H+ + NADPH + Succinate  (cytosol)
   Genes: U0034_RS01545 or U0034_RS01515 or paaN or U0034_RS23070

28. Spermidine synthase, EC 2.5.1.16
   S-Adenosylmethioninamine + Putrescine => 5-Methylthioadenosine + H+ + Spermidine  (cytosol)
   Genes: speE

29. Methylthioadenosine nucleosidase, EC 3.2.2.9
   5-Methylthioadenosine + H2O => 5-Methylthio-D-ribose + Adenine  (cytosol)
   Genes: WP_085227119.1

30. 5  methylthioadenosine phosphorylase, EC 2.4.2.28
   5-Methylthioadenosine + Phosphate => Adenine + 5-Methylthio-5-deoxy-D-ribose 1-phosphate  (cytosol)
   Genes: U0034_RS03615

31. 5-methylthioribose-1-phosphate isomerase, EC 5.3.1.23
   5-Methylthio-5-deoxy-D-ribose 1-phosphate <=> 5-Methylthio-5-deoxy-D-ribulose 1-phosphate  (cytosol)
   Genes: mtnA

32. 5-Methylthio-5-deoxy-D-ribulose 1-phosphate dehydratase, EC 4.2.1.109
   5-Methylthio-5-deoxy-D-ribulose 1-phosphate => H2O + 2,3-diketo-5-methylthio-1-phosphopentane  (cytosol)

33. 2,3-diketo-5-methylthio-1-phosphopentane degradation reaction
   3 H2O + 2 NAD+ + 2,3-diketo-5-methylthio-1-phosphopentane => Formate + 4 H+ + 2 NADH + Phosphate + 2-keto-4-methylthiobutyrate  (cytosol)

34. L Arginine pyruvate transaminase, EC 2.6.1.84
   L-Arginine + Pyruvate <=> L-Alanine + 2-Oxoarginine  (cytosol)
   Genes: U0034_RS16450

35. Oxoarginine decarboxylase, EC 4.1.1.75
   H+ + 2-Oxoarginine => CO2 + 4-Guanidinobutanal  (cytosol)

36. 4 Guanidinobutanoate, EC 1.2.1.54
   H2O + NAD+ + 4-Guanidinobutanal => 2 H+ + NADH + 4 Guanidinobutanoate  (cytosol)
   Genes: U0034_RS17650

37. 4-Guanidinobutanoate amidinohydrolase, EC 3.5.3.7
   H2O + 4 Guanidinobutanoate => 4-Aminobutanoate + Urea  (cytosol)

38. Arginine succinyltransferase, EC 2.3.1.109
   L-Arginine + Succinyl-CoA => CoA + H+ + N2-Succinyl-L-arginine  (cytosol)
   Genes: astA

39. Succinylarginine dihydrolase, EC 3.5.3.23
   2 H+ + 2 H2O + N2-Succinyl-L-arginine => CO2 + 2 Ammonium + N2-Succinyl-L-ornithine  (cytosol)
   Genes: U0034_RS16520 or astB

40. Ornithine cyclodeaminase, EC 4.3.1.12
   Ornithine => Ammonium + L-Proline  (cytosol)
   Genes: U0034_RS21985 or lhpI

41. Ornithine Decarboxylase, EC 4.1.1.17
   H+ + Ornithine => CO2 + Putrescine  (cytosol)
   Genes: U0034_RS20815 or U0034_RS10275

42. Adenosylmethionine decarboxylase, EC 4.1.1.50
   S-Adenosyl-L-methionine + H+ => S-Adenosylmethioninamine + CO2  (cytosol)

43. Aminopeptidase (pro-gly)
   H2O + L-Prolinylglycine => Glycine + L-Proline  (cytosol)
   Genes: pepN or U0034_RS14340

44. Carbamoyl-phosphate synthase (glutamine-hydrolysing), EC 6.3.5.5
   2 ATP + L-Glutamine + H2O + Bicarbonate => 2 ADP + Carbamoyl phosphate + L-Glutamate + 2 H+ + Phosphate  (cytosol)
   Genes: carA or carB or (carA and carB)

Subsystem: Arginine and proline metabolism